Vitamin B6 metabolism in uncultured Gardnerella sp.
Subsystem of 293424.21 (emmamglass/bacterialvaginosis_interactions), a genome-scale metabolic model of uncultured Gardnerella sp.. It holds 3 reactions and 5 genes.
The model file names no subsystems; reactions are grouped by the subsystem or pathway that their identifiers have in BiGG, VMH, KEGG or MetaCyc, so a group may be only a fragment of its pathway.
Gene identifiers with a prefix, such as hae:halTADL_0521, appear to be sequence matches in KEGG and can belong to other species.

1. PYRIDOXINE-4-DEHYDROGENASE-RXN, EC 1.1.1.65
   Pyridoxol + NADP ⇌ Pyridoxal + NADPH + H+  (cytosol)
   Genes: hae:halTADL_0521 or bla:BLA_0314 or frn:F1C15_00275 or bur:Bcep18194_B2855

2. ATP:pyridoxal 5'-phosphotransferase, EC 2.7.1.35
   ATP + Pyridoxal ⇌ Pyridoxal phosphate + ADP + H+  (cytosol)

3. O-Phospho-4-hydroxy-L-threonine phospho-lyase (adding water), EC 4.2.3.1
   4-(Phosphonooxy)-threonine + H2O → 4-Hydroxy-L-threonine + Phosphate  (cytosol)
   Genes: lcr:LCRIS_01233